Phospholipid biosynthesis I

Organism: Oryza rufipogon
Source: Plant Reactome R-ORU-1119402; GO: phospholipid biosynthetic process (GO:0008654)

Inferred computationally, by protein orthology, from the curated rice pathway; names of forms and residue numbers follow that pathway's proteins.

Part of: Fatty acid and lipid metabolism

Steps, following the curated links (steps without a link are placed after those that make their inputs):

1. G3P from DHAP
Reaction: DHAP + H+ + NAD(P)H => G3P + NAD(P)+
Compartment: cytosol
Where:
  DHAP = glycerone phosphate(2-)
  G3P = sn-glycerol 3-phosphate(2-)

2. Synthesis of 1-acyl-sn-glycerol-3-phosphate
Reaction: G3P + acyl-CoA => 1-acyl LPA + CoA-SH
Compartment: cytosol
Enzyme or catalyst: ORUFI07G17660 [endoplasmic reticulum membrane], glycerol-3-phosphate O-acyltransferase activity (EC 2.3.1.15)
Where:
  1-acyl LPA = 1-acyl-sn-glycerol 3-phosphate
  CoA-SH = coenzyme A(4-)

3. Synthesis of phosphatidic acid
Reaction: 1-acyl LPA + acyl-CoA => PA + CoA-SH
Compartment: cytosol
Enzyme or catalyst: ORUFI11G22520 [endoplasmic reticulum membrane], 1-acylglycerol-3-phosphate O-acyltransferase activity (EC 2.3.1.51)
Where:
  PA = phosphatidate(2-)
Leads to: step 4

4. CDP-DAG synthesis
Reaction: CTP [cytosol] + PA [cytosol] => CDP-DAG [endoplasmic reticulum membrane] + PPi [cytosol]
Enzyme or catalyst: Phosphatidate cytidylyltransferase [endoplasmic reticulum membrane], phosphatidate cytidylyltransferase activity (EC 2.7.7.41)
Where:
  CDP-DAG = CDP-diacylglycerol(2-)
  Phosphatidate cytidylyltransferase = any of ORUFI01G34730, ORUFI10G06200, ORUFI11G00290
Leads to: step 5
Leads on, in another pathway, to: CDP-diacylglycerol+glycerol-3-phosphate-->phosphatidylglycerol phosphate+CMP (in Cardiolipin biosynthesis)

5. Synthesis of phosphatidylserine
Reaction: L-Ser [cytosol] + CDP-DAG [endoplasmic reticulum membrane] => CMP [cytosol] + PS [endoplasmic reticulum membrane]
Enzyme or catalyst: CDP-DAG-serine O-phosphatidyltransferase [endoplasmic reticulum membrane], CDP-diacylglycerol-serine O-phosphatidyltransferase activity (EC 2.7.8.8)
Where:
  L-Ser = L-serine zwitterion
  CMP = cytidine 5'-monophosphate(2-)
  PS = 3-sn-phosphatidyl-L-serine
  CDP-DAG-serine O-phosphatidyltransferase = any of ORUFI05G26920, ORUFI01G01260, ORUFI01G29770

6. Decarboxylation of phosphatidylserine
Reaction: PS [mitochondrial inner membrane] => PE [mitochondrial inner membrane] + CO2 [mitochondrial matrix]
Enzyme or catalyst: Phosphatidylserine decarboxylase [mitochondrial inner membrane], phosphatidylserine decarboxylase activity (EC 4.1.1.65)
Where:
  PE = phosphatidylethanolamine zwitterion
  Phosphatidylserine decarboxylase = any of ORUFI03G00220, PSD2

7. Synthesis of 1-acyl-sn-glycerol-3-phosphate
Reaction: acyl-CoA [chloroplast stroma] + G3P [chloroplast stroma] => 1-acyl-sn-glycerol-3-phosphate [chloroplast envelope] + CoA-SH [chloroplast stroma]
Enzyme or catalyst: ORUFI10G20910 [chloroplast stroma], glycerol-3-phosphate O-acyltransferase activity (EC 2.3.1.15)

8. Synthesis of phosphatidic acid
Reaction: 1-acyl-sn-glycerol-3-phosphate [chloroplast envelope] + acyl-CoA [chloroplast stroma] => PA [chloroplast envelope] + CoA-SH [chloroplast stroma]
Enzyme or catalyst: 1-acylglycerol-3-phosphate O-acyltransferase [chloroplast envelope], 1-acylglycerol-3-phosphate O-acyltransferase activity (EC 2.3.1.51)
Where:
  1-acylglycerol-3-phosphate O-acyltransferase = any of ORUFI05G23200, ORUFI01G36340

9. DHAP from G3P
Reaction: G3P + NAD(P)+ => DHAP + H+ + NAD(P)H
Compartment: cytosol
Enzyme or catalyst: Glycerol-3-phosphate dehydrogenase, glycerol-3-phosphate dehydrogenase [NAD(P)+] activity (EC 1.1.1.94)
Where:
  Glycerol-3-phosphate dehydrogenase = any of ORUFI01G48920, ORUFI01G37440, ORUFI05G22730, ORUFI01G46930

Genes (17): ORUFI01G01260, ORUFI01G29770, ORUFI01G34730, ORUFI01G36340, ORUFI01G37440, ORUFI01G46930, ORUFI01G48920, ORUFI03G00220, ORUFI05G22730, ORUFI05G23200, ORUFI05G26920, ORUFI07G17660, ORUFI10G06200, ORUFI10G20910, ORUFI11G00290, ORUFI11G22520, PSD2